Regulon: AA31G00129 targets (part 1 of 2)
Species: Aethionema arabicum
Database: PlantRegMap
Method: promoter scan with the factor's binding motif, no further support

Genes with the motif in their promoter (3508):
AA53G00569 AA54G00249 AA57G00219 AA29G00287 AA29G00274 AA33G00053 AA131G00012 AA8G00214 AA32G00631 AA26G00309 AA74G00014 AA53G00793 AA19G00202 AA63G00043 AA60G00193 AA41G00027 AA203G00001 AA123G00091 AA116G00001 AA53G00679 AA39G00511 AA60G00202 AA23G00043 AA32G00193 AA87G00121
AA105G00019 AA21G00039 AA26G00304 AA21G00135 AA31G00402 AA31G00188 AA54G00255 AA39G00496 AA6G00178 AA233G00002 AA81G00069 AA53G01232 AA114G00014 AA115G00011 AA35G00006 AA277G00003 AA634G00002 AA51G00009 AA71G00011 AA4G00216 AA39G00223 AA61G00224 AA65G00130 AA33G00077 AA29G00267
AA44G00145 AA37G00035 AA57G00402 AA26G00211 AA37G00107 AA20G00108 AA44G00572 AA26G00348 AA31G00053 AA53G01382 AA32G00531 AA128G00005 AA39G00537 AA166G00012 AA14G00038 AA26G00753 AA208G00003 AA15G00206 AA61G00614 AA89G00022 AA53G00317 AA18G00061 AA6G00346 AA24G00006 AA18G00152
AA452G00006 AA14G00101 AA49G00035 AA883G00001 AA46G00014 AA44G00151 AA29G00232 AA2350G00001 AA252G00003 AA84G00023 AA32G00358 AA322G00001 AA240G00004 AA61G00029 AA44G00047 AA53G00851 AA33G00243 AA45G00009 AA61G00611 AA54G00088 AA32G00189 AA102G00020 AA53G01286 AA46G00193 AA18G00013
AA32G00575 AA57G00227 AA18G00098 AA39G00662 AA309G00005 AA53G01395 AA44G00054 AA53G00250 AA8G00324 AA14G00066 AA32G00492 AA32G00661 AA37G00145 AA27G00179 AA61G00296 AA207G00005 AA10G00257 AA40G00522 AA107G00003 AA39G00189 AA119G00010 AA21G00451 AA29G00227 AA36G00048 AA3G00018
AA37G00189 AA102G00119 AA39G00478 AA592G00001 AA26G00017 AA58G00029 AA12G00116 AA474G00003 AA60G00163 AA1G00029 AA44G00563 AA31G00187 AA53G00758 AA61G00205 AA32G00293 AA31G00248 AA40G00093 AA9G00028 AA92G00006 AA44G00583 AA8G00036 AA53G00407 AA14G00095 AA15G00274 AA53G01042
AA396G00005 AA54G00174 AA2207G00001 AA255G00006 AA93G00098 AA141G00001 AA12G00021 AA120G00006 AA20G00121 AA53G00233 AA31G00353 AA136G00002 AA224G00004 AA19G00309 AA15G00162 AA23G00055 AA26G00722 AA102G00185 AA18G00187 AA60G00215 AA103G00013 AA11G00068 AA65G00074 AA18G00115 AA32G00403
AA343G00002 AA39G00519 AA32G00475 AA70G00020 AA57G00196 AA109G00025 AA39G00176 AA97G00035 AA39G00217 AA44G00652 AA36G00001 AA62G00052 AA39G00561 AA21G00091 AA48G00033 AA23G00104 AA4G00170 AA31G00239 AA57G00187 AA75G00020 AA9G00183 AA32G00584 AA44G00066 AA40G00240 AA87G00303
AA61G00045 AA102G00246 AA2G00191 AA93G00022 AA61G00678 AA53G01320 AA139G00012 AA784G00001 AA21G00336 AA57G00499 AA298G00003 AA53G00705 AA43G00086 AA20G00042 AA8G00060 AA11G00108 AA26G00518 AA118G00013 AA26G00790 AA56G00018 AA31G00705 AA87G00047 AA25G00034 AA32G01240 AA93G00119
AA1139G00001 AA15G00116 AA11G00086 AA18G00165 AA18G00050 AA26G00584 AA44G00425 AA30G00318 AA31G00424 AA75G00037 AA21G00205 AA12G00061 AA1029G00002 AA19G00146 AA6G00150 AA96G00126 AA53G01142 AA66G00013 AA17G00075 AA102G00010 AA17G00129 AA87G00102 AA26G00801 AA32G01017 AA101G00010
AA33G00023 AA96G00171 AA93G00175 AA513G00001 AA53G00057 AA10G00408 AA62G00073 AA87G00325 AA53G01236 AA31G00103 AA33G00153 AA8G00106 AA65G00095 AA32G01068 AA4G00090 AA53G00325 AA1G00114 AA30G00232 AA195G00001 AA30G00267 AA19G00170 AA53G00359 AA31G00609 AA4G00131 AA93G00163
AA13G00081 AA26G00182 AA12G00012 AA61G00478 AA22G00064 AA2100G00001 AA102G00331 AA41G00060 AA29G00253 AA215G00009 AA40G00281 AA41G00061 AA6G00214 AA6G00331 AA26G00726 AA61G00407 AA53G00919 AA1975G00001 AA102G00031 AA61G00670 AA3G00227 AA123G00081 AA8G00237 AA26G00399 AA61G00146
AA201G00004 AA16G00071 AA15G00126 AA61G00139 AA21G00532 AA43G00029 AA53G00140 AA60G00014 AA40G00403 AA87G00107 AA18G00125 AA102G00253 AA30G00335 AA16G00030 AA39G00291 AA40G00633 AA27G00056 AA371G00002 AA3G00165 AA21G00425 AA609G00001 AA87G00195 AA6G00077 AA140G00012 AA38G00092
AA329G00002 AA57G00165 AA31G00666 AA6G00135 AA25G00070 AA29G00118 AA29G00044 AA53G01062 AA39G00344 AA33G00182 AA135G00008 AA32G01215 AA29G00026 AA18G00233 AA10G00289 AA394G00009 AA53G00899 AA40G00201 AA10G00214 AA9G00086 AA25G00091 AA61G00496 AA9G00043 AA47G00002 AA46G00120
AA26G00573 AA34G00037 AA53G00515 AA32G00112 AA54G00316 AA118G00060 AA45G00023 AA26G00494 AA65G00215 AA18G00063 AA32G00525 AA61G00134 AA3G00092 AA65G00106 AA87G00315 AA47G00034 AA12G00103 AA17G00113 AA338G00004 AA31G00378 AA44G00517 AA19G00424 AA19G00037 AA61G00393 AA33G00065
AA33G00183 AA54G00309 AA13G00009 AA53G01307 AA32G01148 AA21G00162 AA40G00231 AA1G00123 AA21G00533 AA118G00042 AA15G00006 AA127G00015 AA67G00018 AA53G01271 AA53G01352 AA26G00576 AA40G00573 AA48G00011 AA39G00630 AA33G00339 AA21G00407 AA1987G00001 AA53G00306 AA41G00007 AA57G00098
AA40G00228 AA53G01331 AA10G00301 AA15G00321 AA41G00046 AA53G00580 AA8G00059 AA44G00164 AA31G00411 AA21G00262 AA77G00005 AA46G00192 AA32G00186 AA19G00374 AA61G00232 AA52G00033 AA53G00536 AA32G00098 AA97G00007 AA8G00054 AA3G00161 AA123G00108 AA32G00356 AA54G00125 AA11G00021
AA1105G00001 AA20G00071 AA57G00230 AA30G00118 AA31G00240 AA87G00040 AA31G00115 AA21G00042 AA16G00102 AA39G00665 AA20G00074 AA16G00036 AA1614G00001 AA10G00439 AA32G00974 AA32G01055 AA50G00061 AA54G00073 AA4G00030 AA3G00081 AA61G00135 AA3G00166 AA32G00756 AA31G00092 AA60G00119
AA29G00239 AA31G00416 AA40G00425 AA19G00222 AA271G00007 AA26G00523 AA56G00072 AA21G00329 AA31G00856 AA4G00332 AA5G00063 AA53G01137 AA228G00005 AA3G00109 AA54G00232 AA44G00337 AA50G00051 AA26G00366 AA27G00020 AA72G00012 AA244G00004 AA9G00013 AA33G00038 AA21G00323 AA160G00007
AA157G00002 AA4G00295 AA123G00161 AA32G01035 AA3G00268 AA21G00384 AA53G00792 AA6G00336 AA20G00114 AA45G00013 AA44G00692 AA61G00154 AA40G00071 AA61G00677 AA61G00304 AA39G00788 AA37G00098 AA52G00028 AA118G00065 AA61G00529 AA61G00153 AA39G00289 AA26G00198 AA32G00873 AA13G00067
AA1G00016 AA89G00023 AA32G00029 AA6G00021 AA61G00016 AA53G00391 AA40G00342 AA65G00171 AA93G00224 AA10G00273 AA12G00165 AA1G00051 AA57G00152 AA44G00167 AA31G00043 AA93G00031 AA28G00011 AA26G00177 AA32G00183 AA168G00038 AA40G00077 AA44G00278 AA162G00002 AA3G00110 AA44G00366
AA40G00207 AA10G00192 AA53G00375 AA97G00041 AA44G00539 AA44G00716 AA31G00396 AA39G00678 AA176G00005 AA39G00166 AA11G00043 AA32G01007 AA57G00366 AA53G01266 AA27G00209 AA53G01208 AA40G00589 AA31G00449 AA53G01015 AA97G00024 AA40G00353 AA265G00001 AA21G00142 AA10G00149 AA3G00152
AA32G00220 AA6G00003 AA5G00115 AA82G00014 AA93G00250 AA55G00048 AA20G00033 AA11G00060 AA25G00112 AA46G00156 AA69G00044 AA32G00946 AA21G00368 AA168G00002 AA83G00011 AA53G00141 AA61G00613 AA207G00003 AA31G00399 AA123G00059 AA2G00186 AA134G00002 AA237G00004 AA32G00025 AA40G00130
AA31G00276 AA39G00232 AA20G00092 AA11G00085 AA20G00107 AA29G00071 AA6G00074 AA8G00007 AA26G00809 AA32G00875 AA797G00002 AA27G00121 AA291G00001 AA4G00164 AA21G00492 AA53G01205 AA11G00080 AA44G00621 AA805G00002 AA18G00179 AA39G00722 AA53G00568 AA398G00002 AA60G00006 AA53G00495
AA32G00726 AA274G00001 AA1173G00001 AA37G00051 AA40G00385 AA127G00014 AA73G00022 AA22G00027 AA15G00325 AA23G00080 AA30G00189 AA61G00411 AA26G00207 AA31G00687 AA54G00293 AA53G00406 AA63G00033 AA32G00276 AA40G00211 AA37G00199 AA39G00621 AA9G00004 AA496G00005 AA30G00340 AA61G00209
AA118G00014 AA4G00020 AA69G00027 AA21G00442 AA30G00361 AA25G00083 AA3G00035 AA32G00832 AA53G00164 AA2035G00001 AA82G00009 AA96G00106 AA66G00015 AA20G00115 AA5G00156 AA61G00428 AA29G00202 AA26G00461 AA446G00003 AA21G00258 AA98G00013 AA29G00037 AA61G00690 AA39G00394 AA14G00046
AA16G00052 AA215G00008 AA172G00009 AA10G00131 AA29G00252 AA98G00009 AA31G00071 AA21G00552 AA40G00094 AA17G00029 AA134G00005 AA33G00262 AA44G00213 AA93G00103 AA6G00281 AA32G01087 AA78G00005 AA76G00002 AA27G00048 AA44G00666 AA38G00076 AA21G00014 AA31G00631 AA52G00030 AA33G00343
AA27G00189 AA40G00447 AA5G00025 AA16G00079 AA17G00093 AA61G00155 AA40G00261 AA21G00566 AA102G00012 AA12G00105 AA19G00377 AA115G00006 AA10G00023 AA54G00240 AA44G00609 AA43G00112 AA16G00072 AA21G00396 AA1063G00001 AA49G00033 AA18G00174 AA31G00470 AA32G00747 AA39G00117 AA57G00463
AA32G01176 AA53G01258 AA87G00248 AA57G00047 AA118G00040 AA1G00027 AA669G00001 AA4G00337 AA163G00007 AA23G00089 AA4G00271 AA44G00250 AA40G00405 AA40G00060 AA44G00585 AA2583G00001 AA93G00180 AA40G00308 AA26G00286 AA54G00318 AA37G00036 AA65G00330 AA32G00543 AA32G00343 AA93G00233
AA3G00312 AA1G00066 AA56G00036 AA9G00191 AA3G00059 AA61G00230 AA26G00111 AA396G00002 AA25G00045 AA347G00001 AA198G00026 AA93G00199 AA106G00014 AA782G00001 AA32G00827 AA31G00886 AA5G00043 AA61G00191 AA55G00050 AA78G00002 AA35G00013 AA31G00044 AA32G00424 AA39G00101 AA27G00007
AA93G00024 AA13G00003 AA71G00012 AA8G00189 AA44G00197 AA114G00001 AA394G00008 AA40G00445 AA31G00820 AA10G00003 AA54G00149 AA31G00505 AA11G00035 AA99G00015 AA31G00862 AA84G00005 AA29G00273 AA32G00604 AA1G00023 AA58G00004 AA102G00166 AA236G00001 AA665G00001 AA31G00207 AA57G00085
AA29G00069 AA54G00060 AA309G00003 AA21G00053 AA6G00053 AA32G00555 AA54G00055 AA29G00140 AA40G00090 AA33G00010 AA39G00366 AA9G00059 AA15G00036 AA39G00410 AA32G01144 AA11G00055 AA46G00188 AA81G00067 AA1G00082 AA26G00195 AA123G00008 AA44G00248 AA685G00002 AA661G00001 AA12G00091
AA53G00915 AA61G00298 AA427G00004 AA18G00114 AA102G00205 AA136G00005 AA21G00133 AA122G00010 AA30G00246 AA63G00027 AA1G00024 AA29G00249 AA8G00085 AA44G00465 AA8G00188 AA53G00449 AA136G00010 AA447G00004 AA57G00486 AA44G00335 AA285G00002 AA54G00314 AA65G00004 AA20G00113 AA31G00331
AA131G00013 AA44G00606 AA39G00297 AA4G00152 AA19G00480 AA198G00013 AA60G00130 AA57G00449 AA74G00023 AA20G00109 AA21G00160 AA90G00026 AA33G00079 AA131G00018 AA53G00410 AA29G00180 AA26G00144 AA44G00286 AA61G00311 AA8G00080 AA101G00004 AA53G00279 AA34G00033 AA46G00017 AA134G00032
AA64G00020 AA32G01119 AA54G00204 AA42G00049 AA18G00181 AA31G00454 AA53G01207 AA5G00069 AA11G00106 AA93G00125 AA40G00174 AA326G00004 AA31G00081 AA32G00097 AA8G00099 AA18G00139 AA1107G00002 AA15G00118 AA118G00006 AA118G00001 AA84G00003 AA16G00050 AA281G00005 AA14G00068 AA26G00574
AA53G01404 AA5G00184 AA31G00138 AA394G00004 AA89G00014 AA75G00038 AA93G00206 AA102G00183 AA9G00131 AA32G01184 AA42G00015 AA14G00035 AA32G00425 AA5G00114 AA15G00260 AA4G00287 AA399G00004 AA60G00023 AA131G00034 AA886G00001 AA39G00282 AA69G00026 AA55G00061 AA4G00292 AA31G00796
AA61G00098 AA148G00003 AA54G00087 AA79G00044 AA1G00056 AA197G00001 AA54G00201 AA168G00011 AA15G00002 AA205G00006 AA16G00046 AA33G00316 AA8G00320 AA65G00190 AA246G00005 AA26G00299 AA53G00443 AA2156G00001 AA708G00001 AA44G00273 AA73G00010 AA57G00146 AA8G00051 AA53G01002 AA24G00015
AA277G00001 AA33G00328 AA24G00063 AA96G00088 AA40G00427 AA12G00076 AA68G00047 AA70G00037 AA26G00484 AA254G00002 AA290G00001 AA30G00020 AA17G00021 AA93G00153 AA44G00175 AA82G00005 AA67G00029 AA32G00512 AA615G00001 AA26G00471 AA31G00079 AA16G00096 AA2073G00001 AA88G00016 AA16G00004
AA3G00070 AA13G00077 AA32G00268 AA94G00019 AA31G00315 AA33G00309 AA112G00010 AA131G00019 AA800G00001 AA6G00209 AA53G00532 AA114G00019 AA50G00024 AA53G00161 AA33G00231 AA53G01285 AA61G00189 AA32G00791 AA129G00013 AA60G00258 AA40G00419 AA102G00270 AA93G00202 AA44G00284 AA60G00029
AA53G01402 AA33G00201 AA132G00002 AA36G00014 AA53G01143 AA19G00021 AA54G00207 AA343G00006 AA14G00042 AA21G00408 AA102G00188 AA12G00153 AA49G00050 AA37G00185 AA110G00010 AA104G00004 AA133G00003 AA61G00655 AA371G00004 AA20G00021 AA19G00028 AA11G00144 AA40G00265 AA11G00107 AA32G00428
AA32G00938 AA571G00003 AA31G00025 AA27G00187 AA53G01105 AA102G00038 AA52G00002 AA53G00227 AA131G00036 AA89G00053 AA19G00155 AA33G00152 AA12G00160 AA53G00637 AA109G00013 AA17G00013 AA32G00243 AA13G00002 AA33G00084 AA39G00607 AA969G00001 AA44G00488 AA320G00006 AA57G00280 AA57G00442
AA21G00367 AA44G00680 AA44G00456 AA48G00002 AA27G00195 AA40G00331 AA10G00272 AA61G00579 AA46G00050 AA32G01133 AA78G00001 AA233G00001 AA31G00268 AA61G00259 AA6G00036 AA33G00332 AA20G00125 AA26G00255 AA75G00048 AA77G00011 AA77G00018 AA46G00203 AA3G00229 AA134G00043 AA15G00188
AA25G00164 AA53G01206 AA8G00090 AA70G00001 AA4G00051 AA3G00311 AA4G00142 AA63G00042 AA26G00811 AA6G00207 AA13G00001 AA18G00212 AA129G00007 AA87G00177 AA54G00257 AA57G00417 AA15G00082 AA10G00228 AA3G00254 AA39G00069 AA31G00055 AA5G00148 AA53G01284 AA31G00602 AA39G00323
AA31G00774 AA25G00068 AA4G00065 AA57G00467 AA52G00043 AA52G00040 AA31G00450 AA109G00020 AA26G00804 AA53G01350 AA31G00686 AA32G01088 AA88G00011 AA27G00066 AA26G00768 AA4G00110 AA40G00250 AA3G00040 AA2G00189 AA26G00732 AA61G00327 AA649G00002 AA48G00045 AA118G00022 AA82G00015
AA203G00003 AA27G00206 AA17G00141 AA60G00278 AA44G00498 AA32G00935 AA390G00002 AA21G00558 AA454G00004 AA31G00768 AA9G00156 AA89G00011 AA102G00200 AA683G00001 AA6G00295 AA61G00667 AA4G00145 AA6G00092 AA10G00115 AA4G00257 AA91G00002 AA40G00397 AA54G00103 AA342G00006 AA251G00004
AA31G00171 AA46G00182 AA44G00012 AA392G00001 AA19G00217 AA2G00104 AA109G00002 AA20G00038 AA61G00658 AA55G00018 AA7G00018 AA57G00298 AA16G00058 AA32G00306 AA31G00046 AA25G00010 AA26G00582 AA144G00003 AA57G00350 AA26G00013 AA32G00748 AA21G00479 AA31G00636 AA462G00001 AA37G00192
AA43G00116 AA14G00036 AA124G00001 AA8G00303 AA18G00059 AA1685G00003 AA18G00104 AA57G00039 AA39G00355 AA163G00008 AA32G00911 AA53G00931 AA17G00045 AA44G00347 AA57G00041 AA31G00041 AA57G00468 AA53G00301 AA87G00026 AA53G01119 AA813G00001 AA13G00133 AA24G00028 AA109G00023 AA57G00003
AA21G00011 AA123G00071 AA135G00003 AA17G00004 AA8G00208 AA3G00105 AA6G00332 AA85G00014 AA65G00269 AA37G00153 AA10G00267 AA40G00301 AA53G01290 AA162G00001 AA25G00041 AA27G00038 AA49G00028 AA8G00251 AA60G00166 AA166G00006 AA4G00072 AA44G00169 AA37G00174 AA15G00048 AA26G00779
AA56G00031 AA26G00546 AA3G00003 AA53G01153 AA5G00227 AA40G00050 AA40G00628 AA843G00002 AA32G00410 AA87G00272 AA25G00040 AA61G00193 AA102G00321 AA54G00229 AA57G00296 AA102G00281 AA1173G00002 AA31G00298 AA26G00136 AA374G00002 AA14G00011 AA40G00426 AA11G00046 AA330G00001 AA60G00055
AA31G00102 AA10G00084 AA228G00021 AA118G00015 AA13G00069 AA26G00341 AA57G00105 AA4G00312 AA19G00072 AA44G00387 AA31G00085 AA22G00003 AA61G00060 AA32G00670 AA341G00006 AA87G00364 AA34G00041 AA185G00001 AA57G00138 AA40G00434 AA39G00132 AA29G00302 AA53G00630 AA40G00549 AA87G00091
AA32G01050 AA31G00096 AA61G00674 AA54G00079 AA170G00003 AA10G00355 AA21G00351 AA212G00001 AA78G00034 AA38G00078 AA53G00886 AA18G00192 AA53G00262 AA53G00614 AA93G00088 AA36G00034 AA17G00142 AA15G00287 AA39G00412 AA87G00217 AA31G00117 AA87G00277 AA15G00110 AA53G00570 AA30G00265
AA32G00125 AA43G00122 AA621G00001 AA90G00020 AA31G00414 AA102G00130 AA38G00012 AA40G00579 AA53G00832 AA53G01358 AA30G00101 AA87G00189 AA53G00789 AA40G00313 AA4G00160 AA26G00608 AA32G00532 AA20G00123 AA131G00029 AA37G00043 AA15G00016 AA53G00884 AA15G00144 AA2G00128 AA44G00168
AA12G00164 AA44G00069 AA296G00005 AA31G00868 AA61G00380 AA149G00001 AA40G00225 AA62G00015 AA39G00393 AA12G00175 AA32G00948 AA53G00797 AA2G00229 AA54G00051 AA198G00024 AA99G00013 AA101G00005 AA54G00202 AA32G00632 AA18G00055 AA23G00057 AA43G00106 AA53G01036 AA89G00058 AA8G00123
AA82G00025 AA61G00390 AA25G00116 AA17G00030 AA53G00339 AA65G00285 AA21G00010 AA385G00002 AA30G00159 AA21G00191 AA13G00031 AA2G00067 AA39G00606 AA3G00230 AA33G00052 AA18G00019 AA31G00310 AA5G00060 AA53G00815 AA186G00003 AA43G00018 AA63G00011 AA10G00434 AA27G00068 AA10G00159
AA40G00404 AA21G00378 AA83G00002 AA123G00124 AA2G00207 AA54G00096 AA8G00254 AA40G00433 AA17G00076 AA44G00430 AA44G00269 AA35G00012 AA5G00001 AA74G00015 AA10G00164 AA39G00754 AA60G00186 AA53G01381 AA124G00014 AA39G00192 AA40G00542 AA61G00114 AA31G00116 AA96G00024 AA102G00197
AA30G00096 AA44G00144 AA61G00684 AA61G00575 AA37G00172 AA31G00825 AA61G00372 AA57G00517 AA44G00023 AA4G00305 AA21G00056 AA4G00291 AA21G00315 AA53G00641 AA31G00333 AA6G00321 AA19G00237 AA31G00512 AA16G00065 AA53G01414 AA96G00124 AA1571G00001 AA171G00003 AA32G00371 AA44G00173
AA93G00082 AA12G00131 AA44G00661 AA32G00009 AA16G00089 AA33G00050 AA259G00001 AA54G00155 AA33G00322 AA53G00333 AA11G00109 AA26G00230 AA39G00197 AA12G00215 AA7G00101 AA10G00236 AA37G00190 AA10G00204 AA40G00383 AA271G00008 AA287G00003 AA40G00008 AA119G00012 AA11G00022 AA40G00007
AA102G00230 AA11G00152 AA61G00675 AA29G00211 AA139G00007 AA44G00222 AA372G00001 AA39G00004 AA44G00553 AA13G00028 AA16G00090 AA54G00172 AA26G00806 AA2G00034 AA77G00025 AA60G00121 AA31G00406 AA33G00321 AA21G00559 AA30G00143 AA229G00002 AA32G00649 AA46G00159 AA40G00391 AA1399G00002
AA4G00091 AA22G00083 AA26G00394 AA32G00867 AA32G00010 AA40G00137 AA21G00555 AA31G00522 AA61G00617 AA44G00320 AA57G00519 AA102G00219 AA87G00289 AA10G00252 AA57G00485 AA4G00172 AA53G00389 AA53G01093 AA53G01004 AA19G00335 AA53G00165 AA10G00119 AA26G00756 AA25G00134 AA21G00250
AA336G00003 AA96G00057 AA89G00004 AA43G00102 AA21G00187 AA25G00026 AA32G00947 AA61G00118 AA39G00130 AA26G00564 AA31G00821 AA3G00313 AA60G00075 AA39G00400 AA129G00005 AA40G00444 AA54G00275 AA65G00260 AA93G00196 AA8G00117 AA32G00497 AA21G00020 AA6G00054 AA33G00148 AA36G00058
AA39G00188 AA27G00018 AA32G00674 AA38G00027 AA19G00119 AA24G00036 AA53G01260 AA60G00260 AA35G00027 AA40G00298 AA30G00249 AA81G00029 AA217G00002 AA169G00012 AA40G00652 AA2G00227 AA31G00038 AA25G00102 AA208G00004 AA53G00640 AA57G00446 AA53G01397 AA53G01399 AA4G00034 AA1G00165
AA119G00019 AA6G00302 AA26G00048 AA41G00008 AA32G00571 AA32G00742 AA84G00002 AA37G00134 AA21G00471 AA53G00138 AA56G00071 AA53G00381 AA26G00183 AA19G00060 AA26G00569 AA53G00448 AA44G00723 AA6G00317 AA34G00005 AA32G00016 AA50G00030 AA87G00346 AA25G00008 AA39G00679 AA9G00146
AA26G00736 AA38G00028 AA30G00136 AA33G00048 AA758G00001 AA21G00553 AA53G00206 AA19G00045 AA305G00008 AA160G00002 AA18G00045 AA39G00170 AA21G00322 AA25G00067 AA8G00010 AA53G01110 AA102G00159 AA26G00004 AA90G00007 AA40G00517 AA53G00590 AA61G00081 AA123G00096 AA127G00016 AA59G00022
AA39G00187 AA26G00470 AA33G00327 AA19G00319 AA19G00256 AA44G00624 AA32G00386 AA43G00084 AA554G00002 AA119G00004 AA32G00090 AA8G00197 AA65G00096 AA32G01202 AA40G00348 AA53G01071 AA57G00461 AA38G00056 AA27G00201 AA62G00066 AA78G00032 AA53G00160 AA18G00064 AA25G00121 AA44G00401
AA191G00002 AA102G00314 AA31G00645 AA34G00040 AA61G00167 AA61G00438 AA20G00102 AA65G00120 AA61G00005 AA21G00355 AA109G00017 AA4G00207 AA82G00020 AA21G00295 AA38G00068 AA6G00106 AA8G00242 AA66G00016 AA39G00215 AA16G00025 AA8G00196 AA69G00039 AA16G00115 AA32G00380 AA44G00174
AA37G00028 AA44G00573 AA32G00551 AA32G00533 AA30G00144 AA54G00004 AA61G00050 AA93G00238 AA10G00189 AA40G00039 AA21G00457 AA32G01235 AA167G00001 AA19G00277 AA3G00069 AA15G00105 AA168G00020 AA18G00054 AA44G00717 AA6G00210 AA63G00054 AA21G00130 AA53G01247 AA26G00321 AA5G00033
AA263G00002 AA141G00008 AA123G00119 AA61G00625 AA18G00035 AA3G00310 AA53G00458 AA2G00107 AA45G00016 AA61G00644 AA54G00423 AA264G00006 AA6G00249 AA8G00105 AA65G00123 AA30G00070 AA6G00340 AA245G00006 AA65G00331 AA32G00194 AA19G00216 AA26G00524 AA32G00678 AA87G00056 AA33G00074
AA46G00197 AA166G00014 AA4G00171 AA19G00178 AA39G00800 AA53G01170 AA18G00191 AA31G00689 AA102G00319 AA21G00181 AA4G00325 AA10G00031 AA1G00061 AA32G00394 AA26G00633 AA8G00201 AA4G00141 AA53G00311 AA15G00055 AA4G00169 AA44G00525 AA41G00022 AA24G00056 AA39G00670 AA53G01344
AA32G00897 AA63G00015 AA131G00022 AA44G00303 AA205G00003 AA12G00062 AA4G00248 AA54G00221 AA96G00007 AA362G00005 AA41G00048 AA87G00210 AA174G00001 AA33G00071 AA6G00022 AA31G00538 AA19G00356 AA39G00758 AA32G00826 AA46G00202 AA21G00546 AA32G00456 AA41G00039 AA11G00018 AA57G00399
AA39G00479 AA19G00261 AA19G00321 AA57G00065 AA54G00234 AA28G00003 AA31G00139 AA230G00004 AA96G00018 AA17G00117 AA17G00098 AA37G00163 AA58G00010 AA53G01209 AA10G00046 AA60G00085 AA1G00097 AA231G00002 AA4G00210 AA21G00125 AA33G00232 AA2G00211 AA491G00007 AA6G00113 AA33G00147
